N-acetylneuraminate degradation in Vibrio algicola

Class: Amino-sugar metabolism. Proteins placed by automatic annotation (unreviewed entries).

Sub-pathway: D-fructose 6-phosphate from N-acetylneuraminate
Step 5 of 5: glucosamine-6-phosphate deaminase (EC 3.5.99.6). Genes: nagB (GFB47_09430, A0A5Q0TEQ7)
  alpha-D-glucosamine 6-phosphate + H2O = beta-D-fructose 6-phosphate + NH4(+) [RHEA:12172]
